A KEGG organism pathway
Organism: Rickettsia sp. MEAM1 (Bemisia tabaci) (Prokaryotes > Bacteria > Alphaproteobacteria > Rickettsia)
Genes are placed on KEGG's reference pathway by orthology. The organism may not use every step.
Only part of this genome's gene assignments is listed here.

Reaction sequence 1
1. Pyruvate + Thiamin diphosphate => 2-(alpha-Hydroxyethyl)thiamine diphosphate. Pyruvate + Thiamin diphosphate <=> 2-(alpha-Hydroxyethyl)thiamine diphosphate + CO2 (R00014, EC 1.2.4.1). Catalysed by pyruvate dehydrogenase E1 component subunit alpha: BA173_02725; pyruvate dehydrogenase E1 component subunit beta: BA173_02730.
2. 2-(alpha-Hydroxyethyl)thiamine diphosphate + Enzyme N6-(lipoyl)lysine <=> [Dihydrolipoyllysine-residue acetyltransferase] S-acetyldihydrolipoyllysine + Thiamin diphosphate (R03270, EC 1.2.4.1). Catalysed by pyruvate dehydrogenase E1 component subunit alpha: BA173_02725; pyruvate dehydrogenase E1 component subunit beta: BA173_02730.
3. [Dihydrolipoyllysine-residue acetyltransferase] S-acetyldihydrolipoyllysine <=> Acetyl-CoA + Enzyme N6-(dihydrolipoyl)lysine. Acetyl-CoA + Enzyme N6-(dihydrolipoyl)lysine <=> CoA + [Dihydrolipoyllysine-residue acetyltransferase] S-acetyldihydrolipoyllysine (R02569, EC 2.3.1.12). Catalysed by pyruvate dehydrogenase E2 component (dihydrolipoyllysine-residue acetyltransferase): BA173_02020.
  Alternative to steps 1-3: Pyruvate => Acetyl-CoA. Pyruvate + CoA + NAD+ <=> Acetyl-CoA + CO2 + NADH + H+ (R00209, EC 1.2.1.104). Catalysed by pyruvate dehydrogenase E1 component subunit alpha: BA173_02725; pyruvate dehydrogenase E1 component subunit beta: BA173_02730; dihydrolipoyl dehydrogenase: BA173_04140, BA173_06690; pyruvate dehydrogenase E2 component (dihydrolipoyllysine-residue acetyltransferase): BA173_02020.
4. Enzyme N6-(dihydrolipoyl)lysine <=> Enzyme N6-(lipoyl)lysine. Enzyme N6-(dihydrolipoyl)lysine + NAD+ <=> Enzyme N6-(lipoyl)lysine + NADH + H+ (R07618, EC 1.8.1.4). Catalysed by dihydrolipoyl dehydrogenase: BA173_04140, BA173_06690.

Reaction sequence 2
1. (S)-Malate <=> Pyruvate + CO2. (S)-Malate + NADP+ <=> Pyruvate + CO2 + NADPH + H+ (R00216, EC 1.1.1.40). Catalysed by malate dehydrogenase (oxaloacetate-decarboxylating)(NADP+): BA173_05980.
2. Pyruvate <=> Phosphoenolpyruvate. ATP + Pyruvate + Orthophosphate <=> AMP + Phosphoenolpyruvate + Diphosphate (R00206, EC 2.7.9.1). Catalysed by pyruvate, orthophosphate dikinase: BA173_04530.

Further reactions
  Oxaloacetate <=> (S)-Malate. (S)-Malate + NAD+ <=> Oxaloacetate + NADH + H+ (R00342, EC 1.1.1.37). Catalysed by malate dehydrogenase: BA173_06050.
  Acetyl-CoA => Acetoacetyl-CoA. 2 Acetyl-CoA <=> CoA + Acetoacetyl-CoA (R00238, EC 2.3.1.9). Catalysed by acetyl-CoA C-acetyltransferase: BA173_03780.
  (S)-Malate <=> Fumarate. (S)-Malate <=> Fumarate + H2O (R01082, EC 4.2.1.2). Catalysed by fumarate hydratase, class II: BA173_05380.

Name of this pathway: Pyruvate metabolism - Rickettsia sp. MEAM1 (Bemisia tabaci)
KEGG pathway ric00620
Class: Metabolism > Carbohydrate metabolism

Modules complete in this genome
  Pyruvate oxidation, pyruvate => acetyl-CoA (M00307)
  CAM (Crassulacean acid metabolism), light (M00169)
